DNA replication in Medioppia subpectinata

Class: Genetic information processing. Proteins placed by automatic annotation (unreviewed entries).

Member: ribonucleoside-diphosphate reductase (EC 1.17.4.1). Genes: OSB1V03_LOCUS15370 (A0A7R9L6I1), OSB1V03_LOCUS22418 (A0A7R9LX43)
  a 2'-deoxyribonucleoside 5'-diphosphate + [thioredoxin]-disulfide + H2O = a ribonucleoside 5'-diphosphate + [thioredoxin]-dithiol [RHEA:23252]
Other members. Genes: OSB1V03_LOCUS1831 (A0A7R9KEC6)
